L-cysteine biosynthesis in Fodinibius sediminis

Class: Amino-acid biosynthesis. Proteins placed by automatic annotation (unreviewed entries).

Sub-pathway: L-cysteine from L-serine
Step 2 of 2: cysteine synthase (EC 2.5.1.47). Genes: SAMN06265218_11577 (A0A521EDZ1)
  O-acetyl-L-serine + hydrogen sulfide = L-cysteine + acetate [RHEA:14829]
